UDP-alpha-D-glucuronate biosynthesis in Roseiconus nitratireducens

Class: Nucleotide-sugar biosynthesis. Proteins placed by automatic annotation (unreviewed entries).

Sub-pathway: UDP-alpha-D-glucuronate from UDP-alpha-D-glucose
Step 1 of 1: UDP-glucose 6-dehydrogenase (EC 1.1.1.22). Genes: FYK55_25990 (A0A5M6CUM1), FYK55_05150 (A0A5M6DFD0)
  UDP-alpha-D-glucose + 2 NAD(+) + H2O = UDP-alpha-D-glucuronate + 2 NADH + 3 H(+) [RHEA:23596]
